L-proline biosynthesis in Fructobacillus durionis

Class: Amino-acid biosynthesis. Proteins placed by automatic annotation (unreviewed entries).

Sub-pathway: L-glutamate 5-semialdehyde from L-glutamate
Step 1 of 2: glutamate 5-kinase (EC 2.7.2.11). Genes: proB (SAMN05660453_0467, A0A1I1EHR5)
  L-glutamate + ATP = L-glutamyl 5-phosphate + ADP [RHEA:14877]
Step 2 of 2: glutamate-5-semialdehyde dehydrogenase (EC 1.2.1.41). Genes: proA (SAMN05660453_0468, A0A1I1EHU6)
  L-glutamate 5-semialdehyde + phosphate + NADP(+) = L-glutamyl 5-phosphate + NADPH + H(+) [RHEA:19541]

Sub-pathway: L-proline from L-glutamate 5-semialdehyde
Step 1 of 1: pyrroline-5-carboxylate reductase (EC 1.5.1.2). Genes: proC (SAMN05660453_0525, A0A1I1ES91)
  L-proline + NAD(+) = (S)-1-pyrroline-5-carboxylate + NADH + 2 H(+) [RHEA:14105]
  L-proline + NADP(+) = (S)-1-pyrroline-5-carboxylate + NADPH + 2 H(+) [RHEA:14109]
